ADP-L-glycero-beta-D-manno-heptose biosynthesis in Oligella urethralis DNF00040

Class: Nucleotide-sugar biosynthesis. Proteins placed by automatic annotation (unreviewed entries).

Sub-pathway: ADP-L-glycero-beta-D-manno-heptose from D-glycero-beta-D-manno-heptose 7-phosphate
Step 4 of 4: ADP-glyceromanno-heptose 6-epimerase (EC 5.1.3.20). Genes: hldD (HMPREF2130_08635, A0A095Z5H7)
  ADP-D-glycero-beta-D-manno-heptose = ADP-L-glycero-beta-D-manno-heptose [RHEA:17577]
